A KEGG organism pathway
Organism: Pengzhenrongella sicca (Prokaryotes > Bacteria > Actinomycetota > Pengzhenrongella)
Genes are placed on KEGG's reference pathway by orthology. The organism may not use every step.

Reaction sequence 1 (genes listed for only part of it):
(1) L-Glutamate => 4-Aminobutanoate. Reaction R00261. No gene is listed for this step.
(2) 4-Aminobutanoate <=> Succinate semialdehyde. 4-Aminobutanoate + 2-Oxoglutarate <=> Succinate semialdehyde + L-Glutamate (R01648, EC 2.6.1.19). Catalysed by 4-aminobutyrate aminotransferase / (S)-3-amino-2-methylpropionate transaminase / 5-aminovalerate transaminase: gabT (J4E96_06285).
(3) Succinate semialdehyde => Succinate. Succinate semialdehyde + NAD+ + H2O <=> Succinate + NADH + H+ (R00713, EC 1.2.1.16). Catalysed by succinate-semialdehyde dehydrogenase / glutarate-semialdehyde dehydrogenase: J4E96_02525, J4E96_06415. Alternatively: Succinate semialdehyde + NADP+ + H2O <=> Succinate + NADPH + H+ (R00714, EC 1.2.1.16, 1.2.1.79). Catalysed by succinate-semialdehyde dehydrogenase / glutarate-semialdehyde dehydrogenase: J4E96_02525, J4E96_06415.

Further reactions:
Acetyl-CoA <=> Acetoacetyl-CoA. 2 Acetyl-CoA <=> CoA + Acetoacetyl-CoA (R00238, EC 2.3.1.9). Catalysed by acetyl-CoA C-acetyltransferase: J4E96_00845, J4E96_04060.
Acetoacetate <=> Acetoacetyl-CoA. Succinyl-CoA + Acetoacetate <=> Succinate + Acetoacetyl-CoA (R00410, EC 2.8.3.5). Catalysed by 3-oxoacid CoA-transferase subunit A: J4E96_13380; 3-oxoacid CoA-transferase subunit B: J4E96_13375.
Propan-2-ol <=> Acetone. Propan-2-ol + NAD+ <=> Acetone + NADH + H+ (R10703, EC 1.1.1.-). Catalysed by NAD+-dependent secondary alcohol dehydrogenase Adh1: J4E96_19390.
Succinate <=> Fumarate. Quinone + Succinate <=> Hydroquinone + Fumarate (R02164, EC 1.3.5.1). Catalysed by succinate dehydrogenase flavoprotein subunit: J4E96_15905; succinate dehydrogenase iron-sulfur subunit: J4E96_15910; succinate dehydrogenase cytochrome b subunit: sdhC (J4E96_15895); succinate dehydrogenase membrane anchor subunit: J4E96_15900; succinate dehydrogenase flavoprotein subunit: frdA (J4E96_07790); succinate dehydrogenase iron-sulfur subunit: J4E96_07795; succinate dehydrogenase subunit C: J4E96_07800; succinate dehydrogenase subunit D: J4E96_07805.
Pyruvate => Acetyl-CoA. Acetyl-CoA + Formate <=> CoA + Pyruvate (R00212, EC 2.3.1.54). Catalysed by formate C-acetyltransferase: pflB (J4E96_13125).
Pyruvate => (S)-2-Acetolactate. (S)-2-Acetolactate + CO2 <=> 2 Pyruvate (R00226, EC 2.2.1.6). Catalysed by acetolactate synthase I/II/III large subunit: J4E96_15235; acetolactate synthase I/III small subunit: ilvN (J4E96_15230).
Butanal => Butanoyl-CoA. Butanal + CoA + NAD+ <=> Butanoyl-CoA + NADH + H+ (R01172, EC 1.2.1.10). Catalysed by acetaldehyde dehydrogenase / alcohol dehydrogenase: adhE (J4E96_15705).
Butanoyl-CoA => Crotonoyl-CoA. Butanoyl-CoA + FAD <=> FADH2 + Crotonoyl-CoA (R01175, EC 1.3.8.1). Catalysed by butyryl-CoA dehydrogenase: J4E96_04045.
(R)-3-Hydroxybutanoyl-CoA <=> Acetoacetyl-CoA. (R)-3-Hydroxybutanoyl-CoA + NADP+ <=> Acetoacetyl-CoA + NADPH + H+ (R01977, EC 1.1.1.36). Catalysed by acetoacetyl-CoA reductase: fabG (J4E96_04055).
(R)-3-Hydroxybutanoyl-CoA <=> Crotonoyl-CoA. (R)-3-Hydroxybutanoyl-CoA <=> Crotonoyl-CoA + H2O (R03027, EC 4.2.1.55). Catalysed by 3-hydroxybutyryl-CoA dehydratase: J4E96_04040.

Name of this pathway: Butanoate metabolism - Pengzhenrongella sicca
KEGG pathway psic00650
Class: Metabolism > Carbohydrate metabolism
